A KEGG organism pathway
Organism: Solimonas sp. K1W22B-7 (Prokaryotes > Bacteria > other Gammaproteobacteria > Solimonas)
Projected from a reference pathway through KEGG orthologs, so not all of it need apply to this organism.
Only part of this genome's gene assignments is listed here.

Reaction sequence 1 (genes listed for only part of it):
Step 1: Phosphoenolpyruvate + D-Erythrose 4-phosphate => 2-Dehydro-3-deoxy-D-arabino-heptonate 7-phosphate. Phosphoenolpyruvate + D-Erythrose 4-phosphate + H2O <=> 2-Dehydro-3-deoxy-D-arabino-heptonate 7-phosphate + Orthophosphate (R01826, EC 2.5.1.54). Catalysed by 3-deoxy-7-phosphoheptulonate synthase: D0B54_10375.
Step 2: 2-Dehydro-3-deoxy-D-arabino-heptonate 7-phosphate => 3-Dehydroquinate. Reaction R03083.
Step 3: 3-Dehydroquinate <=> 3-Dehydroshikimate. 3-Dehydroquinate <=> 3-Dehydroshikimate + H2O (R03084, EC 4.2.1.10). Catalysed by 3-dehydroquinate dehydratase II: aroQ (D0B54_14845).
Step 4: 3-Dehydroshikimate <=> Shikimate. Shikimate + NADP+ <=> 3-Dehydroshikimate + NADPH + H+ (R02413, EC 1.1.1.25). Catalysed by shikimate dehydrogenase: D0B54_00290.
Step 5: Shikimate => Shikimate 3-phosphate. ATP + Shikimate <=> ADP + Shikimate 3-phosphate (R02412, EC 2.7.1.71). Catalysed by shikimate kinase: aroK (D0B54_00640).
Step 6: Shikimate 3-phosphate <=> 5-O-(1-Carboxyvinyl)-3-phosphoshikimate. Phosphoenolpyruvate + Shikimate 3-phosphate <=> Orthophosphate + 5-O-(1-Carboxyvinyl)-3-phosphoshikimate (R03460, EC 2.5.1.19). Catalysed by 3-phosphoshikimate 1-carboxyvinyltransferase: aroA (D0B54_12685).
Step 7: 5-O-(1-Carboxyvinyl)-3-phosphoshikimate => Chorismate. 5-O-(1-Carboxyvinyl)-3-phosphoshikimate <=> Chorismate + Orthophosphate (R01714, EC 4.2.3.5). Catalysed by chorismate synthase: D0B54_12625.

Reaction sequence 2 (genes listed for only part of it):
Step 1: Chorismate => Anthranilate. Chorismate + Ammonia <=> Anthranilate + Pyruvate + H2O (R00985, EC 4.1.3.27). Catalysed by anthranilate synthase component II: D0B54_05955. Alternatively: Chorismate + L-Glutamine <=> Anthranilate + Pyruvate + L-Glutamate (R00986, EC 4.1.3.27). Catalysed by anthranilate synthase component II: D0B54_05955.
Step 2: Anthranilate <=> N-(5-Phospho-D-ribosyl)anthranilate. N-(5-Phospho-D-ribosyl)anthranilate + Diphosphate <=> Anthranilate + 5-Phospho-alpha-D-ribose 1-diphosphate (R01073, EC 2.4.2.18). Catalysed by anthranilate phosphoribosyltransferase: trpD (D0B54_05960).
Step 3: N-(5-Phospho-D-ribosyl)anthranilate <=> 1-(2-Carboxyphenylamino)-1-deoxy-D-ribulose 5-phosphate. Reaction R03509.
Step 4: 1-(2-Carboxyphenylamino)-1-deoxy-D-ribulose 5-phosphate <=> Indoleglycerol phosphate. 1-(2-Carboxyphenylamino)-1-deoxy-D-ribulose 5-phosphate <=> Indoleglycerol phosphate + CO2 + H2O (R03508, EC 4.1.1.48). Catalysed by indole-3-glycerol phosphate synthase: trpC (D0B54_05965).
Step 5: Indoleglycerol phosphate <=> L-Tryptophan. L-Serine + Indoleglycerol phosphate <=> L-Tryptophan + D-Glyceraldehyde 3-phosphate + H2O (R02722, EC 4.2.1.20). Catalysed by tryptophan synthase beta chain: trpB (D0B54_12530).

Further reactions:
Phenylpyruvate <=> L-Phenylalanine. L-Phenylalanine + 2-Oxoglutarate <=> Phenylpyruvate + L-Glutamate (R00694, EC 2.6.1.1). Catalysed by aspartate aminotransferase: D0B54_15435.
Prephenate <=> 3-(4-Hydroxyphenyl)pyruvate. Prephenate + NAD+ <=> 3-(4-Hydroxyphenyl)pyruvate + CO2 + NADH + H+ (R01728, EC 1.3.1.12). Catalysed by cyclohexadieny/prephenate dehydrogenase: D0B54_12690.
3-(4-Hydroxyphenyl)pyruvate <=> L-Tyrosine. L-Tyrosine + 2-Oxoglutarate <=> 3-(4-Hydroxyphenyl)pyruvate + L-Glutamate (R00734, EC 2.6.1.1). Catalysed by aspartate aminotransferase: D0B54_15435.
L-Arogenate => L-Tyrosine. L-Arogenate + NAD+ <=> L-Tyrosine + CO2 + NADH + H+ (R00732, EC 1.3.1.43). Catalysed by cyclohexadieny/prephenate dehydrogenase: D0B54_12690.
Indoleglycerol phosphate <=> Indole. Indoleglycerol phosphate <=> Indole + D-Glyceraldehyde 3-phosphate (R02340, EC 4.2.1.20). Catalysed by tryptophan synthase beta chain: trpB.
Indole => L-Tryptophan. L-Serine + Indole <=> L-Tryptophan + H2O (R00674, EC 4.2.1.20). Catalysed by tryptophan synthase beta chain: trpB.

Name of this pathway: Phenylalanine, tyrosine and tryptophan biosynthesis - Solimonas sp. K1W22B-7
KEGG pathway sok00400
Class: Metabolism > Amino acid metabolism

Modules complete in this genome:
Shikimate pathway, phosphoenolpyruvate + erythrose-4P => chorismate (M00022)
Tryptophan biosynthesis, chorismate => tryptophan (M00023)
